A KEGG organism pathway
Organism: Candidatus Nitrosopumilus koreensis (Prokaryotes > Archaea > Nitrososphaerota > Nitrosopumilus)
Derived from the reference map by orthology, which does not show that the pathway is active here.

## Genes
NKOR_01990: preprotein translocase subunit SecY [K03076]
NKOR_02745: GTP-binding signal recognition particle [K03106; EC 3.6.5.4]
NKOR_01900: hypothetical protein [K07342]
NKOR_02680: signal recognition particle subunit SRP19 [K03105]
NKOR_04255: sec-independent translocation protein mttA/Hcf106 [K03116]
NKOR_07425: sec-independent translocation protein mttA/Hcf106 [K03116]
NKOR_04260: Sec-independent protein translocase subunit TatC [K03118]
NKOR_00865: peptidase S26B, signal peptidase [K13280; EC 3.4.21.89]

The pathway described above: Protein export - Candidatus Nitrosopumilus koreensis
KEGG pathway nkr03060
Class: Genetic Information Processing > Folding, sorting and degradation

The protein export is the active transport of proteins from the cytoplasm to the exterior of the cell, or to the periplasmic compartment in Gram-negative bacteria. The sec dependent pathway is the general protein export system that transports newly synthesized proteins into or across the cell membrane. The translocation channel is formed from a conserved trimeric membrane protein complex, called the Sec61/SecY complex. The twin-arginine translocation (Tat) pathway is another protein transport system that transports folded proteins in bacteria, archaea, and chloroplasts. Many Tat systems comprise three functionally different membrane proteins, TatA, TatB, and TatC, but TatA and TatE seem to have overlapping functions, with TatA having by far the more important role.
